Organism: Chlamydomonas reinhardtii
Source: MapMan bin assignment (PLAZA 5.0)

Mercaptopyruvate sulfurtransferase (1):
- CHLRE_13g607050v5 (uncharacterized protein)

Desulfhydrase (1):
- CHLRE_07g337000v5 (uncharacterized protein)

MapMan bin: Amino acid metabolism > degradation > cysteine
Identifier: 4.2.6
Parent bin: Amino acid metabolism > degradation
Child terms with annotated genes: Amino acid metabolism > degradation > cysteine > mercaptopyruvate sulfurtransferase (1); Amino acid metabolism > degradation > cysteine > cysteine desulfhydrase (1)
